Chlorocyclohexane and chlorobenzene degradation in Picrophilus torridus (strain ATCC 700027 / DSM 9790 / JCM 10055 / NBRC 100828)
Subsystem of Path2Models BMID000000141080, a genome-scale metabolic model of Picrophilus torridus (strain ATCC 700027 / DSM 9790 / JCM 10055 / NBRC 100828). It holds 6 reactions and 1 gene.
The model assigns no subsystems; reactions are grouped by the KEGG pathway of their KEGG reaction, so a group may be only a fragment of its pathway. Arrows are two-way because the pipeline did not curate directions.

1. 4-carboxymethylenebut-2-en-4-olide lactonohydrolase (MNXR60298_i), EC 3.1.1.45
   H2O + trans-dienelactone <-> H(+) + maleylacetate  (intracellular)
   Genes: PTO1128

2. 4-Carboxymethylenebut-2-en-4-olide lactonohydrolase (MNXR10798_i), EC 3.1.1.45
   H2O + 4-carboxylatomethylenebut-2-en-4-olide <-> H(+) + maleylacetate  (intracellular)
   Genes: PTO1128

3. 4-carboxymethylenebut-2-en-4-olide lactonohydrolase (MNXR60296_i), EC 3.1.1.45
   H2O + 2,5-dichloro-trans-dienelactone <-> H(+) + 2,5-dichloro-4-oxohex-2-enedioate(2-)  (intracellular)
   Genes: PTO1128

4. R05511 (MNXR16163_i), EC 3.1.1.45
   H2O + cis-2-chloro-4-carboxylatomethylenebut-2-en-1,4-olide <-> H(+) + 2-chloromaleylacetate  (intracellular)
   Genes: PTO1128

5. Protoanemonin lactonohydrolase (MNXR41907_i), EC 3.1.1.45
   H2O + protoanemonin <-> H(+) + cis-Acetylacrylate  (intracellular)
   Genes: PTO1128

6. 2,3,5-trichlorodienelactone lactonohydrolase (MNXR61046_i), EC 3.1.1.45
   H2O + 2,3,5-Trichlorodienelactone <-> H(+) + 2,3,5-trichloromaleylacetic acid  (intracellular)
   Genes: PTO1128